tRNA modification in Desulfofarcimen acetoxidans DSM 771

Genome GCF_000024205.1 (Clostridia); 36 of 67 orthologous groups present.

- DusA, tRNA-dihydrouridine synthase (COG0042; EC 1.3.1.91): DTOX_RS01230 (WP_015755921.1, 322 aa)
- MiaA, tRNA A37 N6-isopentenylltransferase MiaA (COG0324; EC 2.5.1.75): DTOX_RS10480 (WP_015757662.1, 326 aa)
- MiaB, tRNA A37 methylthiotransferase MiaB (COG0621; EC 2.8.4.3): DTOX_RS10445 (WP_015757655.1, 451 aa), DTOX_RS15090 (WP_015758554.1, 446 aa), DTOX_RS15605 (WP_015758649.1, 435 aa)
- TsaB, tRNA A37 threonylcarbamoyladenosine modification protein TsaB (COG1214): DTOX_RS18145 (WP_015759130.1, 241 aa)
- TsaC, tRNA A37 threonylcarbamoyladenosine synthetase subunit TsaC/SUA5/YrdC (COG0009; EC 2.7.7.87): DTOX_RS20175 (WP_042316325.1, 345 aa)
- TsaD, tRNA A37 threonylcarbamoyltransferase TsaD (COG0533; EC 2.3.1.234): DTOX_RS17020 (WP_015758920.1, 340 aa)
- TsaE, tRNA A37 threonylcarbamoyladenosine biosynthesis protein TsaE (COG0802): DTOX_RS18150 (WP_015759131.1, 159 aa)
- TcdA, tRNA A37 threonylcarbamoyladenosine dehydratase (COG1179): DTOX_RS11155 (WP_015757793.1, 244 aa)
- TrmD, tRNA G37 N-methylase TrmD (COG0336; EC 2.1.1.228): DTOX_RS05780 (WP_015756799.1, 250 aa)
- MnmA, tRNA U34 2-thiouridine synthase MnmA/TrmU, contains the PP-loop ATPase domain (COG0482; EC 2.8.1.13): DTOX_RS11125 (WP_015757787.1, 362 aa)
- MnmE, tRNA U34 5-carboxymethylaminomethyl modifying GTPase MnmE/TrmE (COG0486): DTOX_RS21095 (WP_015759697.1, 461 aa)
- MnmG, tRNA U34 5-carboxymethylaminomethyl modifying enzyme MnmG/GidA (COG0445): DTOX_RS21090 (WP_015759696.1, 634 aa)
- PcnB, tRNA nucleotidyltransferase/poly(A) polymerase (COG0617; EC 2.7.7.72): DTOX_RS02990 (WP_015756247.1, 584 aa), DTOX_RS10280 (WP_015757620.1, 877 aa)
- QueC, 7-cyano-7-deazaguanine synthase (queuosine biosynthesis) (COG0603; EC 6.3.4.20): DTOX_RS17650 (WP_015759032.1, 229 aa)
- QueD, 6-pyruvoyl-tetrahydropterin synthase (COG0720; EC 4.1.2.50): DTOX_RS17640 (WP_015759030.1, 125 aa)
- QueE, 7-carboxy-7-deazaguanine synthase NrdG/QueE (COG0602; EC:4.3.99.3): DTOX_RS05145 (WP_015756673.1, 162 aa), DTOX_RS17645 (WP_015759031.1, 211 aa)
- Gcd14, tRNA A58 N-methylase Trm61 (COG2519; EC 2.1.1.220): DTOX_RS12630 (WP_015758069.1, 209 aa)
- SelU, tRNA 2-selenouridine synthase SelU, contains rhodanese domain (COG2603; EC 2.5.1.-): DTOX_RS15105 (WP_015758557.1, 354 aa)
- SpoU, tRNA G18 (ribose-2'-O)-methylase SpoU (COG0566; EC 2.1.1.34): DTOX_RS01355 (WP_157863043.1, 243 aa), DTOX_RS11735 (WP_015757909.1, 266 aa)
- TadA, tRNA(Arg) A34 adenosine deaminase TadA (COG0590; EC 3.5.4.33): DTOX_RS22610 (WP_015759639.1, 160 aa)
- RluF, tRNA(Tyr)-35 pseudouridylate synthase RluF (COG1187): DTOX_RS10320 (WP_015757628.1, 264 aa)
- Tgt, Queuine/archaeosine tRNA-ribosyltransferase (COG0343; EC 2.4.2.29): DTOX_RS05385 (WP_015756721.1, 369 aa)
- TilS, tRNA(Ile)-lysidine synthase TilS/MesJ or tRNA-C32 2-thiocytidine synthase TtcA (COG0037; EC 6.3.4.19;EC 2.8.1.-): DTOX_RS01135 (WP_015755902.1, 473 aa), DTOX_RS11585 (WP_015757879.1, 247 aa)
- Trm4, tRNA-C34 or C48 C5-methylase Trm4/Trm9 (COG0144; EC:2.1.1.229;EC 2.1.1.-): DTOX_RS11315 (WP_015757825.1, 452 aa)
- TrmA, tRNA/tmRNA/rRNA uracil-C5-methylase, TrmA/RlmC/RlmD family (COG2265; EC 2.1.1.35;EC 2.1.1.189;EC 2.1.1.190): DTOX_RS11015 (WP_015757764.1, 458 aa)
- TrmFO, Folate-dependent tRNA-U54 methylase TrmFO/GidA (COG1206; EC 2.1.1.74): DTOX_RS05895 (WP_015756823.1, 439 aa)
- Dcm, tRNA-C38 C5-methylase DNMT2/TRDMT1 (COG0270; EC 2.1.1.204): DTOX_RS07315 (WP_015757076.1, 703 aa), DTOX_RS07455 (WP_174260377.1, 405 aa), DTOX_RS11965 (WP_042315759.1, 435 aa), DTOX_RS12005 (WP_015757962.1, 177 aa)
- CmoM, tRNA-U34 5-carboxymethoxyuridine methylase CmoM (COG2227; EC:2.1.1.-): DTOX_RS01675 (WP_157862816.1, 290 aa), DTOX_RS02250 (WP_015756103.1, 230 aa), DTOX_RS02405 (WP_015756132.1, 270 aa), DTOX_RS04825 (WP_015756608.1, 311 aa), DTOX_RS06495 (WP_015756931.1, 247 aa), DTOX_RS10605 (WP_015757687.1, 201 aa), DTOX_RS18645 (WP_015759227.1, 243 aa)
- TapT, tRNA-U47 aminocarboxypropyltransferase TapT (COG1187; EC:2.5.1.25): DTOX_RS10320 (WP_015757628.1, 264 aa)
- TrmK, tRNA-A22 N1-methylase (COG2384; EC 2.1.1.217): DTOX_RS14705 (WP_015758479.1, 243 aa)
- TrmL, tRNA(Leu) C34 or U34 (ribose-2'-O)-methylase TrmL, contains SPOUT domain (COG0219; EC 2.1.1.207): DTOX_RS03905 (WP_015756431.1, 168 aa)
- TrmO, tRNA (Thr-GGU) A37 N6-methylase (COG1720; EC 2.1.1.-): DTOX_RS01750 (WP_015756015.1, 150 aa), DTOX_RS16940 (WP_015758906.1, 271 aa), DTOX_RS21700 (WP_015758885.1, 283 aa)
- TrmR, tRNA 5-hydroxyU34 O-methylase TrmR/YrrM (COG4122; EC 2.1.1.-): DTOX_RS12970 (WP_015758134.1, 338 aa), DTOX_RS13695 (WP_015758281.1, 227 aa)
- Trm14, tRNA-G6 N2-methylase Trm14 (COG0116; EC 2.1.1.256): DTOX_RS04675 (WP_015756575.1, 384 aa)
- TruA, tRNA-U38,U39,U40 pseudouridine synthase TruA (COG0101; EC 5.4.99.12): DTOX_RS01635 (WP_015755993.1, 250 aa)
- TruB, tRNA-U55 pseudouridine synthase TruB (COG0130; EC 5.4.99.25): DTOX_RS15450 (WP_015758619.1, 309 aa)
Not found in this genome: MiaE (COG4445), Bud32 (COG3642), Pcc1 (COG2892), Trm11 (COG1041), TrmB (COG0220), MnmC (COG4121), QueA (COG0809), QueFC (COG0780), QueG (COG1600), CCA1 (COG1746), Cgi121 (COG1617), Pus10 (COG1258), SEN2 (COG1676), Tan1 (COG1818), Thg1 (COG4021), TiaS (COG1571), TmcA (COG1444), TmcAL (COG1323), Trl1 (COG5324), Trm5 (COG2520), Trm7 (COG0293), TrmJ (COG0565), CmoB (COG0500), TrmN6 (COG4123), TrmY (COG1901), Trm1 (COG1867), Trm10 (COG2419), TruD (COG0585), Tyw1 (COG0731), Tyw3 (COG1590),  (COG2117)
